MapMan bin: RNA biosynthesis > transcriptional regulation > transcriptional repression > LEUNIG-SEUSS repressor complex > adapter component SEU/SLK
Species: Schrenkiella parvula
Database: MapMan bin assignment (PLAZA 5.0)
Identifier: 15.5.51.6.2
Parent bin: RNA biosynthesis > transcriptional regulation > transcriptional repression > LEUNIG-SEUSS repressor complex

Genes assigned to this bin (4):
- Sp1g33070
- Sp7g23530
- Sp2g25260
- Sp7g23540
